# Polyamine metabolism > putrescine biosynthesis > plastidial/nuclear pathway > N-carbamoylputrescine amidohydrolase

Organism: Oryza sativa Kitaake
Source: MapMan bin assignment (PLAZA 5.0)

Genes assigned to this bin (1):
- OsKitaake02g195600

Identifier: 8.1.1.3
Parent bin: Polyamine metabolism > putrescine biosynthesis > plastidial/nuclear pathway
